A KEGG organism pathway
Organism: Nematolebias whitei (Rio pearlfish) (Eukaryotes > Animals > Fishes > other Teleostei)
Projected from a reference pathway through KEGG orthologs, so not all of it need apply to this organism.

## Reactions
- 2-trans,6-trans-Farnesal => Farnesoic acid. 2-trans,6-trans-Farnesal + NAD+ + H2O <=> Farnesoic acid + NADH + H+ (R08146, EC 1.2.1.3). Catalysed by aldehyde dehydrogenase (NAD+): 119409582, 119411031, aldh3a2b (119419963), aldh16a1 (119422063).
- Cholesterol => 7-Dehydrocholesterol. Cholesterol + Oxygen + NADH + H+ <=> 7-Dehydrocholesterol + NAD+ + 2 H2O (R11007, EC 1.14.19.21). Catalysed by cholesterol 7-desaturase: zgc:92275 (119424478).
- Cholesterol => 7-Dehydrocholesterol. Cholesterol + Oxygen + NADPH + H+ <=> 7-Dehydrocholesterol + NADP+ + 2 H2O (R11008, EC 1.14.19.21). Catalysed by cholesterol 7-desaturase: zgc:92275.

The pathway described above: Insect hormone biosynthesis - Nematolebias whitei (Rio pearlfish)
KEGG pathway nwh00981
Class: Metabolism > Metabolism of terpenoids and polyketides
